# Selenocompound metabolism - Desulfurobacterium thermolithotrophum
KEGG pathway dte00450
Organism: Desulfurobacterium thermolithotrophum (Prokaryotes > Bacteria > Aquificota > Desulfurobacterium)
The steps and any description are KEGG's general ones. This genome's genes are matched to them by orthology.
Only part of this genome's gene assignments is listed here.
Class: Metabolism > Metabolism of other amino acids

Reactions
- Hydrogen selenide => Selenophosphoric acid. ATP + Hydrogen selenide + H2O <=> AMP + Selenophosphoric acid + Orthophosphate (R03595, EC 2.7.9.3). Catalysed by selenide, water dikinase: Dester_1532.
- L-Seryl-tRNA(Sec) + Selenophosphoric acid => L-Selenocysteinyl-tRNA(Sec). L-Seryl-tRNA(Sec) + Selenophosphoric acid <=> L-Selenocysteinyl-tRNA(Sec) + Orthophosphate (R08219, EC 2.9.1.1). Catalysed by L-seryl-tRNA(Ser) seleniumtransferase: Dester_0654.
- Selenate => Adenylyl selenate. ATP + Selenate <=> Diphosphate + Adenylyl selenate (R04929, EC 2.7.7.4). Catalysed by sulfate adenylyltransferase: Dester_1354.
- Selenohomocysteine => L-Selenomethionine. Selenohomocysteine + 5-Methyltetrahydropteroyltri-L-glutamate <=> L-Selenomethionine + Tetrahydropteroyltri-L-glutamate (R09365, EC 2.1.1.13, 2.1.1.14). Catalysed by 5-methyltetrahydrofolate--homocysteine methyltransferase: Dester_1158; 5-methyltetrahydropteroyltriglutamate--homocysteine methyltransferase: Dester_0253.
- L-Selenomethionine => Selenomethionyl-tRNA(Met). ATP + L-Selenomethionine + tRNA(Met) <=> AMP + Diphosphate + Selenomethionyl-tRNA(Met) (R04773, EC 6.1.1.10). Catalysed by methionyl-tRNA synthetase: Dester_0466.
- Selenite => Hydrogen selenide. Hydrogen selenide + 3 NADP+ + 3 H2O <=> Selenite + 3 NADPH + 5 H+ (R03596, EC 1.8.1.9). Catalysed by thioredoxin reductase (NADPH): Dester_1208.
- Methylselenic acid => Methaneselenol. 2 NADPH + 2 H+ + Methylselenic acid <=> 2 NADP+ + 2 H2O + Methaneselenol (R09372, EC 1.8.1.9). Catalysed by thioredoxin reductase (NADPH): Dester_1208.
